5-phospho-alpha-D-ribose 1-diphosphate biosynthesis in Ignicoccus hospitalis KIN4/I

Class: Metabolic intermediate biosynthesis. Proteins placed by automatic annotation (unreviewed entries).

Sub-pathway: 5-phospho-alpha-D-ribose 1-diphosphate from D-ribose 5-phosphate (route I)
Step 1 of 1: ribose-phosphate diphosphokinase (EC 2.7.6.1). Genes: prs (Igni_0252, A8A934)
  D-ribose 5-phosphate + ATP = 5-phospho-alpha-D-ribose 1-diphosphate + AMP + H(+) [RHEA:15609]
